FMN biosynthesis in Vitis vinifera

Class: Cofactor biosynthesis. Proteins placed by automatic annotation (unreviewed entries).

Other members. Genes: VIT_12s0028g02210 (E0CTR5), VIT_12s0028g02200 (E0CTR6), VIT_00s0181g00130 (E0CVY0), VIT_00s0181g00140 (F6H7T5)
